# Flagellar assembly - Caldicellulosiruptor morganii
KEGG pathway cmor02040
Organism: Caldicellulosiruptor morganii (Prokaryotes > Bacteria > other Bacillota > Caldicellulosiruptor)
Projected from a reference pathway through KEGG orthologs, so not all of it need apply to this organism.
Class: Cellular Processes > Cell motility

[Genes]
fliE (OTK00_001955): flagellar hook-basal body complex protein FliE [K02408]
fliF (OTK00_001954): flagellar basal-body MS-ring/collar protein FliF [K02409]
fliG (OTK00_001953): flagellar motor switch protein FliG [K02410]
OTK00_001952: FliH/SctL family protein [K02411]
fliI (OTK00_001951): flagellar protein export ATPase FliI [K02412; EC 7.4.2.8]
OTK00_001950: flagellar FliJ family protein [K02413]
OTK00_001948: flagellar hook-length control protein FliK [K02414]
OTK00_001943: flagellar basal body-associated FliL family protein [K02415]
fliM (OTK00_001942): flagellar motor switch protein FliM [K02416]
fliY (OTK00_001941): flagellar motor switch phosphatase FliY [K02417]
OTK00_001939: flagellar biosynthetic protein FliO [K02418]
fliP (OTK00_001938): flagellar type III secretion system pore protein FliP [K02419]
fliQ (OTK00_001937): flagellar biosynthesis protein FliQ [K02420]
fliR (OTK00_001936): flagellar biosynthetic protein FliR [K02421]
flhA (OTK00_001934): flagellar biosynthesis protein FlhA [K02400]
flhB (OTK00_001935): flagellar biosynthesis protein FlhB [K02401]
flgB (OTK00_001957): flagellar basal body rod protein FlgB [K02387]
flgC (OTK00_001956): flagellar basal body rod protein FlgC [K02388]
OTK00_001947: flagellar hook capping protein [K02389]
OTK00_001945: flagellar hook-basal body complex protein [K02390]
OTK00_000238: flagellar hook-basal body protein [K02391]
flgG (OTK00_000239): flagellar basal-body rod protein FlgG [K02392]
OTK00_000240: rod-binding protein [K02395]
flgK (OTK00_001523): flagellar hook-associated protein FlgK [K02396]
flgL (OTK00_001522): flagellar hook-associated protein FlgL [K02397]
flgL (OTK00_001513): flagellar hook-associated protein FlgL [K02406]
fliD (OTK00_001501): flagellar filament capping protein FliD [K02407]
fliS (OTK00_001500): flagellar export chaperone FliS [K02422]
OTK00_001639: flagellar motor protein [K02556]
OTK00_001638: OmpA family protein [K02557]
flgM (OTK00_001525): flagellar biosynthesis anti-sigma factor FlgM [K02398]
rpoD (OTK00_000553): RNA polymerase sigma factor RpoD [K03086]
OTK00_001925: FliA/WhiG family RNA polymerase sigma factor [K02405]
